# Cell cycle organisation > mitosis and meiosis > sister chromatid separation > cohesin dissociation > separase (ESP1)

Organism: Beta vulgaris
Source: MapMan bin assignment (PLAZA 5.0)

Genes assigned to this bin (1):
- EL10Ac3g05252

Identifier: 13.3.4.4.3
Parent bin: Cell cycle organisation > mitosis and meiosis > sister chromatid separation > cohesin dissociation
